1D-myo-inositol hexakisphosphate biosynthesis II (mammalian) in Dictyota dichotoma
Subsystem of 16bestgem Dictyota dichotoma MALE, a genome-scale metabolic model of Dictyota dichotoma. It holds 5 reactions and 13 genes.

1. inositol-1,4,5-trisphosphate 3-kinase (2.7.1.127-RXN)
   D-myo-inositol (1,4,5)-trisphosphate + ATP => H+ + D-myo-inositol (1,3,4,5)-tetrakisphosphate + ADP  (cytosol)
   Genes: (D_dichotoma_M_contig615_17040_1) or (D_dichotoma_M_contig607_16958_1)

2. D-myo-Inositol 1,3,4,5-tetrakisphosphate 5-phosphohydrolase (RXN-8730)
   D-myo-inositol (1,3,4,5)-tetrakisphosphate + H2O => D-myo-inositol (1,3,4)-trisphosphate + phosphate  (cytosol)
   Genes: (D_dichotoma_M_contig2388_8140_1) or (D_dichotoma_M_contig954_20261_1 and D_dichotoma_M_contig314_10862_1) or (D_dichotoma_M_contig607_16953_1) or (D_dichotoma_M_contig954_20261_1) or (D_dichotoma_M_contig314_10862_1) or (D_dichotoma_M_contig496_15185_1) or (D_dichotoma_M_contig191_5815_1) or (D_dichotoma_M_contig1491_3521_1)

3. ATP:1D-myo-inositol-1,3,4-trisphosphate 6-phosphotransferase (2.7.1.133-RXN)
   D-myo-inositol (1,3,4)-trisphosphate + ATP => H+ + D-myo-inositol (1,3,4,6)-tetrakisphosphate + ADP  (cytosol)
   Genes: (D_dichotoma_M_contig15_3582_1) or (D_dichotoma_M_contig2388_8140_1) or (D_dichotoma_M_contig575_16551_1)

4. ATP:1D-myo-inositol-1,3,4,6-tetrakisphosphate 5-phosphotransferase (2.7.1.140-RXN)
   D-myo-inositol (1,3,4,6)-tetrakisphosphate + ATP => H+ + D-myo-inositol 1,3,4,5,6-pentakisphosphate + ADP  (cytosol)
   Genes: D_dichotoma_M_contig615_17040_1

5. ATP:1D-myo-inositol 1,3,4,5,6-pentakisphosphate 2-phosphotransferase (RXN-7163)
   ATP + D-myo-inositol 1,3,4,5,6-pentakisphosphate => ADP + phytate + H+  (cytosol)
   Genes: (D_dichotoma_M_contig204_6525_1) or (D_dichotoma_M_contig219_7276_1)

Genes: D_dichotoma_M_contig615_17040_1, D_dichotoma_M_contig607_16958_1, D_dichotoma_M_contig15_3582_1, D_dichotoma_M_contig2388_8140_1, D_dichotoma_M_contig575_16551_1, D_dichotoma_M_contig204_6525_1, D_dichotoma_M_contig219_7276_1, D_dichotoma_M_contig954_20261_1, D_dichotoma_M_contig314_10862_1, D_dichotoma_M_contig607_16953_1, D_dichotoma_M_contig496_15185_1, D_dichotoma_M_contig191_5815_1, D_dichotoma_M_contig1491_3521_1